MapMan bin: Protein biosynthesis > translation elongation > eEF2 mRNA-translocation factor activity > regulatory eEF2 diphthamide-modification
Species: Manihot esculenta
Database: MapMan bin assignment (MapMan store resource 540)
Identifier: 17.4.2.2
Parent bin: Protein biosynthesis > translation elongation > eEF2 mRNA-translocation factor activity
Child terms with annotated genes: Protein biosynthesis > translation elongation > eEF2 mRNA-translocation factor activity > regulatory eEF2 diphthamide-modification > diphthamide biosynthesis protein (DPH1) (1); Protein biosynthesis > translation elongation > eEF2 mRNA-translocation factor activity > regulatory eEF2 diphthamide-modification > diphthamide biosynthesis protein (DPH2) (1); Protein biosynthesis > translation elongation > eEF2 mRNA-translocation factor activity > regulatory eEF2 diphthamide-modification > diphthamide biosynthesis chaperone (DPH3) (3); Protein biosynthesis > translation elongation > eEF2 mRNA-translocation factor activity > regulatory eEF2 diphthamide-modification > diphthamide biosynthesis co-chaperone (DPH4) (1); Protein biosynthesis > translation elongation > eEF2 mRNA-translocation factor activity > regulatory eEF2 diphthamide-modification > diphthine methyl ester synthase (DPH5) (1); Protein biosynthesis > translation elongation > eEF2 mRNA-translocation factor activity > regulatory eEF2 diphthamide-modification > diphthamide synthetase (DPH6) (1); Protein biosynthesis > translation elongation > eEF2 mRNA-translocation factor activity > regulatory eEF2 diphthamide-modification > diphthine amidation accessory protein (DPH7) (1)

Protein biosynthesis > translation elongation > eEF2 mRNA-translocation factor activity > regulatory eEF2 diphthamide-modification > diphthamide biosynthesis protein (DPH1) (1):
- LOC110600059 (2-(3-amino-3-carboxypropyl)histidine synthase subunit 1)

Protein biosynthesis > translation elongation > eEF2 mRNA-translocation factor activity > regulatory eEF2 diphthamide-modification > diphthamide biosynthesis protein (DPH2) (1):
- LOC110613914 (2-(3-amino-3-carboxypropyl)histidine synthase subunit 2)

Protein biosynthesis > translation elongation > eEF2 mRNA-translocation factor activity > regulatory eEF2 diphthamide-modification > diphthamide biosynthesis chaperone (DPH3) (3):
LOC110604486 LOC110619926 LOC110622064

Protein biosynthesis > translation elongation > eEF2 mRNA-translocation factor activity > regulatory eEF2 diphthamide-modification > diphthamide biosynthesis co-chaperone (DPH4) (1):
- LOC110611725 (DPH4 homolog)

Protein biosynthesis > translation elongation > eEF2 mRNA-translocation factor activity > regulatory eEF2 diphthamide-modification > diphthine methyl ester synthase (DPH5) (1):
LOC110616237

Protein biosynthesis > translation elongation > eEF2 mRNA-translocation factor activity > regulatory eEF2 diphthamide-modification > diphthamide synthetase (DPH6) (1):
- LOC110621217 (diphthine--ammonia ligase)

Protein biosynthesis > translation elongation > eEF2 mRNA-translocation factor activity > regulatory eEF2 diphthamide-modification > diphthine amidation accessory protein (DPH7) (1):
- LOC110616717 (diphthine methyltransferase homolog)
